Organism: Virgibacillus necropolis. Proteins placed by automatic annotation (unreviewed entries).

Sub-pathway: acetyl-CoA from myo-inositol
Step 3 of 7: 3D-(3,5/4)-trihydroxycyclohexane-1,2-dione acylhydrolase (decyclizing) (EC 3.7.1.22). Genes: iolD (CFK40_04565, A0A221M9K8)
  3D-3,5/4-trihydroxycyclohexane-1,2-dione + H2O = 5-deoxy-D-glucuronate + H(+) [RHEA:25836]
Step 4 of 7: 5-deoxy-glucuronate isomerase (EC 5.3.1.30). Genes: iolB (CFK40_04555, A0A221M9N4)
  5-deoxy-D-glucuronate = 5-dehydro-2-deoxy-D-gluconate [RHEA:25840]
Step 5 of 7: 5-dehydro-2-deoxygluconokinase (EC 2.7.1.92). Genes: iolC (CFK40_04560, A0A221M9K7)
  5-dehydro-2-deoxy-D-gluconate + ATP = 6-phospho-5-dehydro-2-deoxy-D-gluconate + ADP + H(+) [RHEA:13497]
Step 7 of 7: methylmalonate-semialdehyde dehydrogenase (CoA acylating) (EC 1.2.1.27). Genes: mmsA (CFK40_04550, A0A221M9N2), mmsA (CFK40_19540, A0A221MHG2)
  2-methyl-3-oxopropanoate + NAD(+) + CoA + H2O = propanoyl-CoA + hydrogencarbonate + NADH + H(+) [RHEA:20804]
  3-oxopropanoate + NAD(+) + CoA + H2O = hydrogencarbonate + acetyl-CoA + NADH + H(+) [RHEA:76615]
Step 7 of 7: methylmalonate-semialdehyde dehydrogenase (CoA acylating) (EC 1.2.1.27). Genes: mmsA (CFK40_05265, A0A221M9W9)
  3-oxopropanoate + NAD(+) + CoA + H2O = hydrogencarbonate + acetyl-CoA + NADH + H(+) [RHEA:76615]
  2-methyl-3-oxopropanoate + NAD(+) + CoA + H2O = propanoyl-CoA + hydrogencarbonate + NADH + H(+) [RHEA:20804]

Pathway: myo-inositol degradation into acetyl-CoA (polyol metabolism) in Virgibacillus necropolis.
